Organism: Photobacterium andalusiense. Proteins placed by automatic annotation (unreviewed entries).

Sub-pathway: menaquinol from 1,4-dihydroxy-2-naphthoate
Step 1 of 2: 1,4-dihydroxy-2-naphthoate polyprenyltransferase (EC 2.5.1.74). Genes: menA (PAND9192_02962, A0A1Y6MPJ2)
  an all-trans-polyprenyl diphosphate + 1,4-dihydroxy-2-naphthoate + H(+) = a 2-demethylmenaquinol + CO2 + diphosphate [RHEA:26478]
Step 2 of 2: demethylmenaquinone methyltransferase (EC 2.1.1.163); 2-methoxy-6-polyprenyl-1,4-benzoquinol methylase (EC 2.1.1.201). Genes: ubiE_2 (PAND9192_03478, A0A1Y6MNB7)
  a 2-demethylmenaquinol + S-adenosyl-L-methionine = a menaquinol + S-adenosyl-L-homocysteine + H(+) [RHEA:42640]
  a 2-methoxy-6-(all-trans-polyprenyl)benzene-1,4-diol + S-adenosyl-L-methionine = a 5-methoxy-2-methyl-3-(all-trans-polyprenyl)benzene-1,4-diol + S-adenosyl-L-homocysteine + H(+) [RHEA:28286]

Not placed at a step:
Member: o-succinylbenzoate synthase (EC 4.2.1.113). Genes: menC (PAND9192_02344, A0A1Y6MHE8)
  (1R,6R)-6-hydroxy-2-succinyl-cyclohexa-2,4-diene-1-carboxylate = 2-succinylbenzoate + H2O [RHEA:10196]
Member: isochorismate synthase (EC 5.4.4.2). Genes: menF (PAND9192_02341, A0A1Y6MHT5)
  chorismate = isochorismate [RHEA:18985]
Member: 2-succinyl-5-enolpyruvyl-6-hydroxy-3-cyclohexene-1-carboxylic-acid synthase (EC 2.2.1.9). Genes: menD (PAND9192_02342, A0A1Y6MHJ3)
  isochorismate + 2-oxoglutarate + H(+) = 5-enolpyruvoyl-6-hydroxy-2-succinyl-cyclohex-3-ene-1-carboxylate + CO2 [RHEA:25593]
Member: 2-succinyl-6-hydroxy-2,4-cyclohexadiene-1-carboxylate synthase (EC 4.2.99.20). Genes: menH (PAND9192_02343, A0A1Y6MHI8)
  5-enolpyruvoyl-6-hydroxy-2-succinyl-cyclohex-3-ene-1-carboxylate = (1R,6R)-6-hydroxy-2-succinyl-cyclohexa-2,4-diene-1-carboxylate + pyruvate [RHEA:25597]
Member: 1,4-dihydroxy-2-naphthoyl-CoA synthase (EC 4.1.3.36). Genes: menB (PAND9192_00690, A0A1Y6MAK5)
  2-succinylbenzoyl-CoA + H(+) = 1,4-dihydroxy-2-naphthoyl-CoA + H2O [RHEA:26562]

Pathway: menaquinone biosynthesis (quinol/quinone metabolism) in Photobacterium andalusiense.
